Pyruvate metabolism in Alistipes finegoldii DSM 17242
Subsystem of AGORA2 Alistipes finegoldii DSM 17242, a genome-scale metabolic model of Alistipes finegoldii DSM 17242, version 2.01. It holds 14 reactions and 12 genes.

1. acetate kinase, EC 2.7.2.1
   Acetate + ATP <=> Acetyl phosphate + ADP  (cytosol)
   Genes: g.27343.CDS.89

2. phosphotransacetylase, EC 2.3.1.8
   Acetyl-CoA + phosphate <=> Acetyl phosphate + CoA  (cytosol)

3. alcohol dehydrogenase (butanol), EC 1.1.1.-
   butanol + NAD+ <=> Butanal + H+ + NADH  (cytosol)
   Genes: unknown gene and g.27343.CDS.2518

4. S lactate acetaldehyde lyase formate forming
   L-lactate => Acetaldehyde + Formate  (cytosol)
   Genes: g.27343.CDS.1751

5. Malic Enzyme (NADP), EC 1.1.1.40
   L-malate + NADP+ => CO2 + NADPH + Pyruvate  (cytosol)
   Genes: g.27343.CDS.2908

6. D-Lactate Dehydrogenase, EC 1.1.1.28
   D-lactate + NAD+ <=> H+ + NADH + Pyruvate  (cytosol)
   Genes: g.27343.CDS.2982 or g.27343.CDS.2982

7. pyruvate formate lyase, EC 2.3.1.54
   CoA + Pyruvate => Acetyl-CoA + Formate  (cytosol)
   Genes: g.27343.CDS.1520 or g.27343.CDS.1891

8. Pyruvate-flavodoxin oxidoreductase (EC 1.2.7.-), EC 1.2.7.1
   Acetyl-CoA + CO2 + Reduced ferredoxin <=> CoA + Oxidized ferredoxin + H+ + Pyruvate  (cytosol)
   Genes: g.27343.CDS.266

9. Methylglyoxal Synthase, EC 4.2.3.3
   Dihydroxyacetone phosphate => methylglyoxal + phosphate  (cytosol)
   Genes: g.27343.CDS.2870

10. Lactoylglutathione Lyase, EC 4.4.1.5
   Reduced glutathione + methylglyoxal => (R)-S-lactoylglutathionate(1-)  (cytosol)
   Genes: g.27343.CDS.1092

11. Hydroxyacylglutathione Hydrolase, EC 3.1.2.6
   H2O + (R)-S-lactoylglutathionate(1-) => Reduced glutathione + H+ + D-lactate  (cytosol)
   Genes: g.27343.CDS.1356

12. D-Lactate dehydrogenase irreversible, EC 1.1.2.4, 1.1.2.5
   2 Ferricytochrome c + D-lactate => 2 Ferrocytochrome C + 2 H+ + Pyruvate  (cytosol)
   Genes: g.27343.CDS.2982

13. D-lactate dehydrogenase, EC 1.1.2.4
   D-lactate + Ubiquinone-8 => Pyruvate + Ubiquinol-8  (cytosol)
   Genes: g.27343.CDS.2982

14. phosphoenolpyruvate carboxylase, reversible, EC 4.1.1.31
   H+ + Oxaloacetate + phosphate <=> CO2 + H2O + Phosphoenolpyruvate  (cytosol)
   Genes: g.27343.CDS.1558

Genes: g.27343.CDS.89, g.27343.CDS.2518, g.27343.CDS.2982, g.27343.CDS.1356, g.27343.CDS.1751, g.27343.CDS.1092, g.27343.CDS.2908, g.27343.CDS.2870, g.27343.CDS.1520, g.27343.CDS.1891, g.27343.CDS.266, g.27343.CDS.1558